Membrane Metabolism in Mycobacterium szulgai DSM 44166
Subsystem of EMBL GEMs Mycobacterium szulgai DSM 44166, a genome-scale metabolic model of Mycobacterium szulgai DSM 44166. It holds 19 reactions and 9 genes.
The model file names no subsystems; reactions are grouped by the subsystem or pathway that their identifiers have in BiGG, VMH, KEGG or MetaCyc, so a group may be only a fragment of its pathway.

- 3 H+ + (S)-Methylmalonyl-CoA + 2 NADPH + Arachidic acid → CO2 + CoA + H2O + 2 NADP+ + Methyl behenic acid in the cytosol. FASm220, encoded by WP_085670451.1.
- 3 H+ + (S)-Methylmalonyl-CoA + 2 NADPH + Methyl behenic acid → CO2 + CoA + H2O + 2 NADP+ + Dimethyl lignoceric acid in the cytosol. FASm240, encoded by WP_085670451.1.
- 3 H+ + (S)-Methylmalonyl-CoA + 2 NADPH + Dimethyl lignoceric acid → CO2 + CoA + H2O + 2 NADP+ + Tri-methyl hexacosanoate in the cytosol. FASm260, encoded by WP_085670451.1.
- 3 H+ + (S)-Methylmalonyl-CoA + 2 NADPH + Tri-methyl hexacosanoate → CO2 + CoA + H2O + 2 NADP+ + Tetra-methyl octacosanoate in the cytosol. FASm280, encoded by WP_085670451.1.
- 2 H+ + 2 Tetra-methyl octacosanoate + Phthiocerol A → 2 H2O + Phthiocerol dimycocerosate A (Mtb) in the cytosol. PDIMAS, encoded by WP_085670452.1.
- 2 H+ + 2 Tetra-methyl octacosanoate + Phenolphtiocerol → 2 H2O + Phenol phthiocerol dimycocerosate (Mtb) in the cytosol. PPDIMAS, encoded by WP_085670452.1.
- 4-Hydroxybenzoate + Acyl carrier protein + ATP → AMP + Diphosphate + 4-hydroxybenzoyl ACP in the cytosol. AACPS11, no gene assigned.
- 24 H+ + 8 Malonyl-[acyl-carrier protein] + 16 NADPH + 4-hydroxybenzoyl ACP → 8 Acyl carrier protein + 8 CO2 + 8 H2O + 16 NADP+ + Phenol palmitic acid ACP in the cytosol. FASPHDCA, no gene assigned.
- Acyl carrier protein + Arachidyl coenzyme A ⇌ CoA + Eicosanoyl-ACP (n-C20:0) in the cytosol. ARACHTA, no gene assigned.
- 14 H+ + 2 Malonyl-CoA + 2 (S)-Methylmalonyl-CoA + 10 NADPH + Eicosanoyl-ACP (n-C20:0) → 2 CO2 + 4 CoA + 5 H2O + 10 NADP+ + Phthiocerol precursor bound ACP in the cytosol. PREPTHS, encoded by WP_085670442.1 and WP_085670443.1 and WP_085670444.1 and WP_085670445.1 and WP_085670446.1.
- H2O + Phthiocerol precursor bound ACP → Acyl carrier protein + H+ + Phthiocerol precursor in the cytosol. PREPHACPH, encoded by WP_085670440.1.
- Acyl carrier protein + Phthiocerol precursor bound coenzyme A ⇌ CoA + Phthiocerol precursor bound ACP in the cytosol. PREPTTA, no gene assigned.
- ATP + CoA + Phthiocerol precursor → AMP + Diphosphate + Phthiocerol precursor bound coenzyme A in the cytosol. FACOALPREPH, encoded by WP_085670441.1.
- H+ + Phthiocerol precursor → CO2 + Phthiodolone in the cytosol. PHTHDLS, no gene assigned.
- S-Adenosyl-L-methionine + NADPH + Phthiodolone → S-Adenosyl-L-homocysteine + NADP+ + Phthiocerol A in the cytosol. PHTHS, no gene assigned.
- 14 H+ + 2 Malonyl-CoA + 2 (S)-Methylmalonyl-CoA + 10 NADPH + Phenol palmitic acid ACP → 2 CO2 + 4 CoA + 5 H2O + 10 NADP+ + Phenolic phthiocerol precursor bound ACP in the cytosol. PREPTHS2, encoded by WP_085670442.1 and WP_085670443.1 and WP_085670444.1 and WP_085670445.1 and WP_085670446.1.
- H2O + Phenolic phthiocerol precursor bound ACP → Acyl carrier protein + H+ + Phenolic phthiocerol precursor in the cytosol. PREPPACPH, encoded by WP_085670440.1.
- H+ + Phenolic phthiocerol precursor → CO2 + Phenolic phthiodiolone in the cytosol. PHTHDLS2, no gene assigned.
- S-Adenosyl-L-methionine + NADPH + Phenolic phthiodiolone → S-Adenosyl-L-homocysteine + NADP+ + Phenolphtiocerol in the cytosol. PHTHS2, no gene assigned.

Genes: WP_085670441.1, WP_085670451.1, WP_085670452.1, WP_085670440.1, WP_085670442.1, WP_085670443.1, WP_085670444.1, WP_085670445.1, WP_085670446.1